Organism: Capnocytophaga endodontalis. Proteins placed by automatic annotation (unreviewed entries).

Sub-pathway: D-glyceraldehyde 3-phosphate and acetaldehyde from 2-deoxy-alpha-D-ribose 1-phosphate
Step 2 of 2: deoxyribose-phosphate aldolase (EC 4.1.2.4). Genes: deoC (CBG49_12180, A0A1Z4BR42)
  2-deoxy-D-ribose 5-phosphate = D-glyceraldehyde 3-phosphate + acetaldehyde [RHEA:12821]

Pathway: 2-deoxy-D-ribose 1-phosphate degradation (carbohydrate degradation) in Capnocytophaga endodontalis.
